A KEGG organism pathway
Organism: Candidatus Nanohalovita haloferacivicina (Prokaryotes > Archaea > Nanohalarchaeota > Nanohalovita)
Genes are placed on KEGG's reference pathway by orthology. The organism may not use every step.
Only part of this genome's gene assignments is listed here.

## Reactions
  D-Glucose 1-phosphate => dTDP-glucose. dTTP + D-Glucose 1-phosphate <=> Diphosphate + dTDP-glucose (R02328, EC 2.7.7.24). Catalysed by UDP-N-acetylglucosamine diphosphorylase / glucose-1-phosphate thymidylyltransferase / UDP-N-acetylgalactosamine diphosphorylase / glucosamine-1-phosphate N-acetyltransferase / galactosamine-1-phosphate N-acetyltransferase: glmU (HBNXNv_1157).

The pathway described above: Streptomycin biosynthesis - Candidatus Nanohalovita haloferacivicina
KEGG pathway nhf00521
Class: Metabolism > Biosynthesis of other secondary metabolites
